EMBL GEMs Lewinella cohaerens DSM 23179: Glycerophospholipid metabolism
Organism: Lewinella cohaerens DSM 23179
108 reactions and 12 genes.
The model file names no subsystems; reactions are grouped by the subsystem or pathway that their identifiers have in BiGG, VMH, KEGG or MetaCyc, so a group may be only a fragment of its pathway.

- H+ + Octadecanoyl-ACP (n-C18:0ACP) + Phosphate → Acyl carrier protein + Octadecanoyl-phosphate (n-C18:0) in the cytosol. Acyl-(acyl carrier protein):phosphate acyltransferase (C18:0), no gene assigned.
- Glycerol 3-phosphate + Octadecanoyl-phosphate (n-C18:0) → 1-octadecanoyl-sn-glycerol 3-phosphate + H+ + Phosphate in the cytosol. Acyl-phosphate:glycerol-3-phosphate acyltransferase (C18:0), no gene assigned.
- 1-octadecanoyl-sn-glycerol 3-phosphate + Octadecanoyl-ACP (n-C18:0ACP) → Acyl carrier protein + 1,2-dioctadecanoyl-sn-glycerol 3-phosphate in the cytosol. 1-octadecanoyl-sn-glycerol 3-phosphate O-acyltransferase (n-C18:0) (EC 2.3.1.51), no gene assigned.
- CTP + H+ + 1,2-dioctadecanoyl-sn-glycerol 3-phosphate → CDP-1,2-dioctadecanoylglycerol + Diphosphate in the cytosol. CDP-diacylglycerol synthetase (n-C18:0) (EC 2.7.7.41), encoded by WP_020537629.1.
- CDP-1,2-dioctadecanoylglycerol + Glycerol 3-phosphate → CMP + H+ + Phosphatidylglycerophosphate (dioctadecanoyl, n-C18:0) in the cytosol. Phosphatidylglycerol synthase (n-C18:0) (EC 2.7.8.5), no gene assigned.
- CDP-1,2-dioctadecanoylglycerol + L-Serine → CMP + H+ + Phosphatidylserine (dioctadecanoyl, n-C18:0) in the cytosol. Phosphatidylserine syntase (n-C18:0) (EC 2.7.8.8), encoded by WP_020536802.1.
- H+ + Phosphatidylserine (dioctadecanoyl, n-C18:0) → CO2 + Phosphatidylethanolamine (dioctadecanoyl, n-C18:0) in the cytosol. Phosphatidylserine decarboxylase (n-C18:0) (EC 4.1.1.65), encoded by WP_020537084.1 or WP_020537515.1.
- 1,2-Diacyl-sn-glycerol (didodecanoyl, n-C12:0) + ATP → ADP + H+ + 1,2-didodecanoyl-sn-glycerol 3-phosphate in the cytosol. Diacylglycerol kinase (n-C12:0), encoded by WP_020537496.1.
- CTP + H+ + 1,2-didodecanoyl-sn-glycerol 3-phosphate → CDP-1,2-didodecanoylglycerol + Diphosphate in the cytosol. CDP-diacylglycerol synthetase (n-C12:0) (EC 2.7.7.41), encoded by WP_020537629.1.
- CDP-1,2-didodecanoylglycerol + Glycerol 3-phosphate → CMP + H+ + Phosphatidylglycerophosphate (didodecanoyl, n-C12:0) in the cytosol. Phosphatidylglycerol synthase (n-C12:0) (EC 2.7.8.5), no gene assigned.
- CDP-1,2-didodecanoylglycerol + L-Serine → CMP + H+ + Phosphatidylserine (didodecanoyl, n-C12:0) in the cytosol. Phosphatidylserine syntase (n-C12:0) (EC 2.7.8.8), encoded by WP_020536802.1.
- H+ + Phosphatidylserine (didodecanoyl, n-C12:0) → CO2 + Phosphatidylethanolamine (didodecanoyl, n-C12:0) in the cytosol. Phosphatidylserine decarboxylase (n-C12:0) (EC 4.1.1.65), encoded by WP_020537084.1 or WP_020537515.1.
- 1,2-Diacyl-sn-glycerol (ditetradecanoyl, n-C14:0) + ATP → ADP + H+ + 1,2-ditetradecanoyl-sn-glycerol 3-phosphate in the cytosol. Diacylglycerol kinase (n-C14:0), encoded by WP_020537496.1.
- CTP + H+ + 1,2-ditetradecanoyl-sn-glycerol 3-phosphate → CDP-1,2-ditetradecanoylglycerol + Diphosphate in the cytosol. CDP-diacylglycerol synthetase (n-C14:0) (EC 2.7.7.41), encoded by WP_020537629.1.
- CDP-1,2-ditetradecanoylglycerol + Glycerol 3-phosphate → CMP + H+ + Phosphatidylglycerophosphate (ditetradecanoyl, n-C14:0) in the cytosol. Phosphatidylglycerol synthase (n-C14:0), no gene assigned.
- CDP-1,2-ditetradecanoylglycerol + L-Serine → CMP + H+ + Phosphatidylserine (ditetradecanoyl, n-C14:0) in the cytosol. Phosphatidylserine syntase (n-C14:0), encoded by WP_020536802.1.
- H+ + Phosphatidylserine (ditetradecanoyl, n-C14:0) → CO2 + Phosphatidylethanolamine (ditetradecanoyl, n-C14:0) in the cytosol. Phosphatidylserine decarboxylase (n-C14:0), encoded by WP_020537084.1 or WP_020537515.1.
- 1,2-Diacyl-sn-glycerol (ditetradec-7-enoyl, n-C14:1) + ATP → ADP + H+ + 1,2-ditetradec-7-enoyl-sn-glycerol 3-phosphate in the cytosol. Diacylglycerol kinase (n-C14:1), encoded by WP_020537496.1.
- CTP + H+ + 1,2-ditetradec-7-enoyl-sn-glycerol 3-phosphate → CDP-1,2-ditetradec-7-enoylglycerol + Diphosphate in the cytosol. CDP-diacylglycerol synthetase (n-C14:1) (EC 2.7.7.41), no gene assigned.
- CDP-1,2-ditetradec-7-enoylglycerol + Glycerol 3-phosphate → CMP + H+ + Phosphatidylglycerophosphate (ditetradec-7-enoyl, n-C14:1) in the cytosol. Phosphatidylglycerol synthase (n-C14:1), no gene assigned.
- CDP-1,2-ditetradec-7-enoylglycerol + L-Serine → CMP + H+ + Phosphatidylserine (ditetradec-7-enoyl, n-C14:1) in the cytosol. Phosphatidylserine syntase (n-C14:1), encoded by WP_020536802.1.
- H+ + Phosphatidylserine (ditetradec-7-enoyl, n-C14:1) → CO2 + Phosphatidylethanolamine (ditetradec-7-enoyl, n-C14:1) in the cytosol. Phosphatidylserine decarboxylase (n-C14:1), encoded by WP_020537084.1 or WP_020537515.1.
- 1,2-Diacyl-sn-glycerol (dihexadec-9-enoyl, n-C16:1) + ATP → ADP + H+ + 1,2-dihexadec-9-enoyl-sn-glycerol 3-phosphate in the cytosol. Diacylglycerol kinase (n-C16:1), encoded by WP_020537496.1.
- CTP + H+ + 1,2-dihexadec-9-enoyl-sn-glycerol 3-phosphate → CDP-1,2-dihexadec-9-enoylglycerol + Diphosphate in the cytosol. CDP-diacylglycerol synthetase (n-C16:1) (EC 2.7.7.41), encoded by WP_020537629.1.
- CDP-1,2-dihexadec-9-enoylglycerol + Glycerol 3-phosphate → CMP + H+ + Phosphatidylglycerophosphate (dihexadec-9-enoyl, n-C16:1) in the cytosol. Phosphatidylglycerol synthase (n-C16:1) (EC 2.7.8.5), no gene assigned.
- CDP-1,2-dihexadec-9-enoylglycerol + L-Serine → CMP + H+ + Phosphatidylserine (dihexadec-9-enoyl, n-C16:1) in the cytosol. Phosphatidylserine syntase (n-C16:1) (EC 2.7.8.8), encoded by WP_020536802.1.
- H+ + Phosphatidylserine (dihexadec-9-enoyl, n-C16:1) → CO2 + Phosphatidylethanolamine (dihexadec-9enoyl, n-C16:1) in the cytosol. Phosphatidylserine decarboxylase (n-C16:1) (EC 4.1.1.65), encoded by WP_020537084.1 or WP_020537515.1.
- 1,2-Diacyl-sn-glycerol (dioctadecanoyl, n-C18:0) + ATP → ADP + H+ + 1,2-dioctadecanoyl-sn-glycerol 3-phosphate in the cytosol. Diacylglycerol kinase (n-C18:0), encoded by WP_020537496.1.
- 2-Acyl-sn-glycero-3-phosphoethanolamine (n-C16:0) + H2O → Sn-Glycero-3-phosphoethanolamine + H+ + Hexadecanoate (n-C16:0) in the cytosol. Lysophospholipase L2 (2-acylglycerophosphoethanolamine, n-C16:0) (EC 3.1.1.5), encoded by WP_020534275.1 or WP_020538689.1.
- Sn-Glycero-3-phosphoethanolamine + H2O → Ethanolamine + Glycerol 3-phosphate + H+ in the cytosol. Glycerophosphodiester phosphodiesterase (Glycerophosphoethanolamine) (EC 3.1.4.46), encoded by WP_020536228.1.
- Dodecanoyl-ACP (n-C12:0ACP) + Glycerol 3-phosphate → 1-dodecanoyl-sn-glycerol 3-phosphate + Acyl carrier protein in the cytosol. Glycerol-3-phosphate acyltransferase (C12:0) (EC 2.3.1.15), no gene assigned.
- 1-dodecanoyl-sn-glycerol 3-phosphate + Dodecanoyl-ACP (n-C12:0ACP) → Acyl carrier protein + 1,2-didodecanoyl-sn-glycerol 3-phosphate in the cytosol. 1-tetradecanoyl-sn-glycerol 3-phosphate O-acyltransferase (n-C12:0) (EC 2.3.1.51), no gene assigned.
- Glycerol 3-phosphate + Myristoyl-ACP (n-C14:0ACP) → 1-tetradecanoyl-sn-glycerol 3-phosphate + Acyl carrier protein in the cytosol. Glycerol-3-phosphate acyltransferase (C14:0) (EC 2.3.1.15), no gene assigned.
- 1-tetradecanoyl-sn-glycerol 3-phosphate + Myristoyl-ACP (n-C14:0ACP) → Acyl carrier protein + 1,2-ditetradecanoyl-sn-glycerol 3-phosphate in the cytosol. 1-tetradecanoyl-sn-glycerol 3-phosphate O-acyltransferase (n-C14:0) (EC 2.3.1.51), no gene assigned.
- Glycerol 3-phosphate + Cis-tetradec-7-enoyl-[acyl-carrier protein] (n-C14:1) → 1-tetradec-7-enoyl-sn-glycerol 3-phosphate + Acyl carrier protein in the cytosol. Glycerol-3-phosphate acyltransferase (C14:1) (EC 2.3.1.15), no gene assigned.
- 1-tetradec-7-enoyl-sn-glycerol 3-phosphate + Cis-tetradec-7-enoyl-[acyl-carrier protein] (n-C14:1) → Acyl carrier protein + 1,2-ditetradec-7-enoyl-sn-glycerol 3-phosphate in the cytosol. 1-tetradec-7-enoyl-sn-glycerol 3-phosphate O-acyltransferase (n-C14:1) (EC 2.3.1.51), no gene assigned.
- Glycerol 3-phosphate + Palmitoyl-ACP (n-C16:0ACP) → 1-hexadecanoyl-sn-glycerol 3-phosphate + Acyl carrier protein in the cytosol. Glycerol-3-phosphate acyltransferase (C16:0) (EC 2.3.1.15), no gene assigned.
- 1-hexadecanoyl-sn-glycerol 3-phosphate + Palmitoyl-ACP (n-C16:0ACP) → Acyl carrier protein + 1,2-dihexadecanoyl-sn-glycerol 3-phosphate in the cytosol. 1-hexadecanoyl-sn-glycerol 3-phosphate O-acyltransferase (n-C16:0) (EC 2.3.1.51), no gene assigned.
- CTP + H+ + 1,2-dihexadecanoyl-sn-glycerol 3-phosphate → CDP-1,2-dihexadecanoylglycerol + Diphosphate in the cytosol. CDP-diacylglycerol synthetase (n-C16:0) (EC 2.7.7.41), encoded by WP_020537629.1.
- CDP-1,2-dihexadecanoylglycerol + Myo-Inositol → CMP + H+ + Phosphatidyl 1D myo inositol in the cytosol. CDPPT160, no gene assigned.
- CDP-1,2-dihexadecanoylglycerol + Glycerol 3-phosphate → CMP + H+ + Phosphatidylglycerophosphate (dihexadecanoyl, n-C16:0) in the cytosol. Phosphatidylglycerol synthase (n-C16:0) (EC 2.7.8.5), no gene assigned.
- CDP-1,2-dihexadecanoylglycerol + L-Serine → CMP + H+ + Phosphatidylserine (dihexadecanoyl, n-C16:0) in the cytosol. Phosphatidylserine syntase (n-C16:0) (EC 2.7.8.8), encoded by WP_020536802.1.
- H+ + Phosphatidylserine (dihexadecanoyl, n-C16:0) → CO2 + Phosphatidylethanolamine (dihexadecanoyl, n-C16:0) in the cytosol. Phosphatidylserine decarboxylase (n-C16:0) (EC 4.1.1.65), encoded by WP_020537084.1 or WP_020537515.1.
- H2O + 1,2-dihexadecanoyl-sn-glycerol 3-phosphate → 1,2-Diacyl-sn-glycerol (dihexadecanoyl, n-C16:0) + Phosphate in the cytosol. Phosphatidate phosphatase (n-C16:0) (EC 3.1.3.4), encoded by WP_020538611.1.
- 1,2-Diacyl-sn-glycerol (dihexadecanoyl, n-C16:0) + ATP → ADP + H+ + 1,2-dihexadecanoyl-sn-glycerol 3-phosphate in the cytosol. Diacylglycerol kinase (n-C16:0) (EC 2.7.1.107), encoded by WP_020537496.1.
- Glycerol 3-phosphate + Cis-hexadec-9-enoyl-[acyl-carrier protein] (n-C16:1) → 1-hexadec-9-enoyl-sn-glycerol 3-phosphate + Acyl carrier protein in the cytosol. Glycerol-3-phosphate acyltransferase (C16:1) (EC 2.3.1.15), no gene assigned.
- 1-hexadec-9-enoyl-sn-glycerol 3-phosphate + Cis-hexadec-9-enoyl-[acyl-carrier protein] (n-C16:1) → Acyl carrier protein + 1,2-dihexadec-9-enoyl-sn-glycerol 3-phosphate in the cytosol. 1-hexadec-7-enoyl-sn-glycerol 3-phosphate O-acyltransferase (n-C16:1) (EC 2.3.1.51), no gene assigned.
- Glycerol 3-phosphate + Cis-octadec-11-enoyl-[acyl-carrier protein] (n-C18:1) → 1-octadec-11-enoyl-sn-glycerol 3-phosphate + Acyl carrier protein in the cytosol. Glycerol-3-phosphate acyltransferase (C18:1) (EC 2.3.1.15), no gene assigned.
- 1-octadec-11-enoyl-sn-glycerol 3-phosphate + Cis-octadec-11-enoyl-[acyl-carrier protein] (n-C18:1) → Acyl carrier protein + 1,2-dioctadec-11-enoyl-sn-glycerol 3-phosphate in the cytosol. 1-octadec-7-enoyl-sn-glycerol 3-phosphate O-acyltransferase (n-C18:1) (EC 2.3.1.51), no gene assigned.
- CTP + H+ + 1,2-dioctadec-11-enoyl-sn-glycerol 3-phosphate → CDP-1,2-dioctadec-11-enoylglycerol + Diphosphate in the cytosol. CDP-diacylglycerol synthetase (n-C18:1) (EC 2.7.7.41), encoded by WP_020537629.1.
- CDP-1,2-dioctadec-11-enoylglycerol + Glycerol 3-phosphate → CMP + H+ + Phosphatidylglycerophosphate (dioctadec-11-enoyl, n-C18:1) in the cytosol. Phosphatidylglycerol synthase (n-C18:1) (EC 2.7.8.5), no gene assigned.
- CDP-1,2-dioctadec-11-enoylglycerol + L-Serine → CMP + H+ + Phosphatidylserine (dioctadec-11-enoyl, n-C18:1) in the cytosol. Phosphatidylserine syntase (n-C18:1) (EC 2.7.8.8), encoded by WP_020536802.1.
- H+ + Phosphatidylserine (dioctadec-11-enoyl, n-C18:1) → CO2 + Phosphatidylethanolamine (dioctadec-11-enoyl, n-C18:1) in the cytosol. Phosphatidylserine decarboxylase (n-C18:1) (EC 4.1.1.65), encoded by WP_020537084.1 or WP_020537515.1.
- Glycerol 3-phosphate + NAD+ ⇌ Dihydroxyacetone phosphate + H+ + NADH in the cytosol. Glycerol-3-phosphate dehydrogenase (NAD) (EC 1.1.1.94), encoded by WP_020539415.1.
- 2-Acyl-sn-glycero-3-phosphoethanolamine (n-C16:0) + ATP + Hexadecanoate (n-C16:0) → AMP + Phosphatidylethanolamine (dihexadecanoyl, n-C16:0) + Diphosphate in the cytosol. 2-acyl-glycerophospho-ethanolamine acyltransferase (n-C16:0) (EC 2.3.1.40), encoded by WP_020538903.1.
- 2-Acyl-sn-glycero-3-phosphoglycerol (n-C16:0) + ATP + Hexadecanoate (n-C16:0) → AMP + Phosphatidylglycerol (dihexadecanoyl, n-C16:0) + Diphosphate in the cytosol. 2-acyl-glycerophospho-glycerol acyltransferase (n-C16:0), encoded by WP_020538903.1.
- 2-Acyl-sn-glycero-3-phosphoglycerol (n-C12:0) + H2O → Dodecanoate (n-C12:0) + Glycerophosphoglycerol + H+ in the cytosol. Lysophospholipase L2 (2-acylglycerophosphoglycerol, n-C12:0), encoded by WP_020538689.1.
- 2-Acyl-sn-glycero-3-phosphoglycerol (n-C12:0) + ATP + Dodecanoate (n-C12:0) → AMP + Phosphatidylglycerol (didodecanoyl, n-C12:0) + Diphosphate in the cytosol. 2-acyl-glycerophospho-glycerol acyltransferase (n-C12:0), encoded by WP_020538903.1.
- Glycerophosphoglycerol + H2O → Glycerol + Glycerol 3-phosphate + H+ in the cytosol. Glycerophosphodiester phosphodiesterase (Glycerophosphoglycerol) (EC 3.1.4.46), encoded by WP_020536228.1.
- 2-Acyl-sn-glycero-3-phosphoglycerol (n-C14:0) + H2O → Glycerophosphoglycerol + H+ + Tetradecanoate (n-C14:0) in the cytosol. Lysophospholipase L2 (2-acylglycerophosphoglycerol, n-C14:0), encoded by WP_020538689.1.
- 2-Acyl-sn-glycero-3-phosphoglycerol (n-C14:0) + ATP + Tetradecanoate (n-C14:0) → AMP + Phosphatidylglycerol (ditetradecanoyl, n-C14:0) + Diphosphate in the cytosol. 2-acyl-glycerophospho-glycerol acyltransferase (n-C14:0), encoded by WP_020538903.1.
- 2-Acyl-sn-glycero-3-phosphoglycerol (n-C14:1) + H2O → Glycerophosphoglycerol + H+ + Tetradecenoate (n-C14:1) in the cytosol. Lysophospholipase L2 (2-acylglycerophosphoglycerol, n-C14:1), encoded by WP_020538689.1.
- 2-Acyl-sn-glycero-3-phosphoglycerol (n-C14:1) + ATP + Tetradecenoate (n-C14:1) → AMP + Phosphatidylglycerol (ditetradec-7-enoyl, n-C14:1) + Diphosphate in the cytosol. 2-acyl-glycerophospho-glycerol acyltransferase (n-C14:1), encoded by WP_020538903.1.
- 2-Acyl-sn-glycero-3-phosphoglycerol (n-C16:0) + H2O → Glycerophosphoglycerol + H+ + Hexadecanoate (n-C16:0) in the cytosol. Lysophospholipase L2 (2-acylglycerophosphoglycerol, n-C16:0), encoded by WP_020538689.1.
- 2-Acyl-sn-glycero-3-phosphoglycerol (n-C16:1) + H2O → Glycerophosphoglycerol + H+ + Hexadecenoate (n-C16:1) in the cytosol. Lysophospholipase L2 (2-acylglycerophosphoglycerol, n-C16:1), encoded by WP_020538689.1.
- 2-Acyl-sn-glycero-3-phosphoglycerol (n-C16:1) + ATP + Hexadecenoate (n-C16:1) → AMP + Phosphatidylglycerol (dihexadec-9-enoyl, n-C16:1) + Diphosphate in the cytosol. 2-acyl-glycerophospho-glycerol acyltransferase (n-C16:1), encoded by WP_020538903.1.
- 2-Acyl-sn-glycero-3-phosphoglycerol (n-C18:0) + H2O → Glycerophosphoglycerol + H+ + Octadecanoate (n-C18:0) in the cytosol. Lysophospholipase L2 (2-acylglycerophosphoglycerol, n-C18:0), encoded by WP_020538689.1.
- 2-Acyl-sn-glycero-3-phosphoglycerol (n-C18:0) + ATP + Octadecanoate (n-C18:0) → AMP + Phosphatidylglycerol (dioctadecanoyl, n-C18:0) + Diphosphate in the cytosol. 2-acyl-glycerophospho-glycerol acyltransferase (n-C18:0), encoded by WP_020538903.1.
- 2-Acyl-sn-glycero-3-phosphoglycerol (n-C18:1) + H2O → Glycerophosphoglycerol + H+ + Octadecenoate (n-C18:1) in the cytosol. Lysophospholipase L2 (2-acylglycerophosphoglycerol, n-C18:1), encoded by WP_020538689.1.
- 2-Acyl-sn-glycero-3-phosphoglycerol (n-C18:1) + ATP + Octadecenoate (n-C18:1) → AMP + Phosphatidylglycerol (dioctadec-11-enoyl, n-C18:1) + Diphosphate in the cytosol. 2-acyl-glycerophospho-glycerol acyltransferase (n-C18:1), encoded by WP_020538903.1.
- H2O + 1,2-didodecanoyl-sn-glycerol 3-phosphate → 1,2-Diacyl-sn-glycerol (didodecanoyl, n-C12:0) + Phosphate in the periplasm. Phosphatidate phosphatase (periplasmic, n-C12:0), no gene assigned.
- H2O + 1,2-ditetradecanoyl-sn-glycerol 3-phosphate → 1,2-Diacyl-sn-glycerol (ditetradecanoyl, n-C14:0) + Phosphate in the periplasm. Phosphatidate phosphatase (periplasmic, n-C14:0), no gene assigned.
- H2O + 1,2-ditetradec-7-enoyl-sn-glycerol 3-phosphate → 1,2-Diacyl-sn-glycerol (ditetradec-7-enoyl, n-C14:1) + Phosphate in the periplasm. Phosphatidate phosphatase (periplasmic, n-C14:1), no gene assigned.
- H2O + 1,2-dihexadec-9-enoyl-sn-glycerol 3-phosphate → 1,2-Diacyl-sn-glycerol (dihexadec-9-enoyl, n-C16:1) + Phosphate in the periplasm. Phosphatidate phosphatase (periplasmic, n-C16:1), no gene assigned.
- H2O + 1,2-dioctadecanoyl-sn-glycerol 3-phosphate → 1,2-Diacyl-sn-glycerol (dioctadecanoyl, n-C18:0) + Phosphate in the periplasm. Phosphatidate phosphatase (periplasmic, n-C18:0), no gene assigned.
- H2O + Phosphatidylglycerophosphate (didodecanoyl, n-C12:0) → Phosphatidylglycerol (didodecanoyl, n-C12:0) + Phosphate in the periplasm. Phosphatidylglycerol phosphate phosphatase (periplasm, n-C14:0) (EC 3.1.3.27), no gene assigned.
- H2O + Phosphatidylglycerol (didodecanoyl, n-C12:0) → 2-Acyl-sn-glycero-3-phosphoglycerol (n-C12:0) + Dodecanoate (n-C12:0) + H+ in the periplasm. Phospholipase A1 (phosphatidylglycerol, n-C12:0) (periplasm), no gene assigned.
- H2O + Phosphatidylglycerophosphate (ditetradecanoyl, n-C14:0) → Phosphatidylglycerol (ditetradecanoyl, n-C14:0) + Phosphate in the periplasm. Phosphatidylglycerol phosphate phosphatase (periplasm, n-C14:0), no gene assigned.
- H2O + Phosphatidylglycerol (ditetradecanoyl, n-C14:0) → 2-Acyl-sn-glycero-3-phosphoglycerol (n-C14:0) + H+ + Tetradecanoate (n-C14:0) in the periplasm. Phospholipase A1 (phosphatidylglycerol, n-C14:0) (periplasm), no gene assigned.
- H2O + Phosphatidylglycerophosphate (ditetradec-7-enoyl, n-C14:1) → Phosphatidylglycerol (ditetradec-7-enoyl, n-C14:1) + Phosphate in the periplasm. Phosphatidylglycerol phosphate phosphatase (periplasm, n-C14:1), no gene assigned.
- H2O + Phosphatidylglycerol (ditetradec-7-enoyl, n-C14:1) → 2-Acyl-sn-glycero-3-phosphoglycerol (n-C14:1) + H+ + Tetradecenoate (n-C14:1) in the periplasm. Phospholipase A1 (phosphatidylglycerol, n-C14:1) (periplasm), no gene assigned.
- H2O + Phosphatidylglycerophosphate (dihexadecanoyl, n-C16:0) → Phosphatidylglycerol (dihexadecanoyl, n-C16:0) + Phosphate in the periplasm. Phosphatidylglycerol phosphate phosphatase (periplasm, n-C16:0) (EC 3.1.3.27), no gene assigned.
- H2O + Phosphatidylglycerol (dihexadecanoyl, n-C16:0) → 2-Acyl-sn-glycero-3-phosphoglycerol (n-C16:0) + H+ + Hexadecanoate (n-C16:0) in the periplasm. Phospholipase A1 (phosphatidylglycerol, n-C16:0) (periplasm), no gene assigned.
- H2O + Phosphatidylglycerophosphate (dihexadec-9-enoyl, n-C16:1) → Phosphatidylglycerol (dihexadec-9-enoyl, n-C16:1) + Phosphate in the periplasm. Phosphatidylglycerol phosphate phosphatase (periplasm, n-C16:1) (EC 3.1.3.27), no gene assigned.
- H2O + Phosphatidylglycerol (dihexadec-9-enoyl, n-C16:1) → 2-Acyl-sn-glycero-3-phosphoglycerol (n-C16:1) + H+ + Hexadecenoate (n-C16:1) in the periplasm. Phospholipase A1 (phosphatidylglycerol, n-C16:1) (periplasm), no gene assigned.
- H2O + Phosphatidylglycerophosphate (dioctadecanoyl, n-C18:0) → Phosphatidylglycerol (dioctadecanoyl, n-C18:0) + Phosphate in the periplasm. Phosphatidylglycerol phosphate phosphatase (periplasm, n-C18:0) (EC 3.1.3.27), no gene assigned.
- H2O + Phosphatidylglycerol (dioctadecanoyl, n-C18:0) → 2-Acyl-sn-glycero-3-phosphoglycerol (n-C18:0) + H+ + Octadecanoate (n-C18:0) in the periplasm. Phospholipase A1 (phosphatidylglycerol, n-C18:0) (periplasm), no gene assigned.
- H2O + Phosphatidylglycerophosphate (dioctadec-11-enoyl, n-C18:1) → Phosphatidylglycerol (dioctadec-11-enoyl, n-C18:1) + Phosphate in the periplasm. Phosphatidylglycerol phosphate phosphatase (periplasm, n-C18:1) (EC 3.1.3.27), no gene assigned.
- H2O + Phosphatidylglycerol (dioctadec-11-enoyl, n-C18:1) → 2-Acyl-sn-glycero-3-phosphoglycerol (n-C18:1) + H+ + Octadecenoate (n-C18:1) in the periplasm. Phospholipase A1 (phosphatidylglycerol, n-C18:1) (periplasm), no gene assigned.
- H2O + 1,2-dihexadecanoyl-sn-glycerol 3-phosphate → 1-hexadecanoyl-sn-glycerol 3-phosphate + H+ + Hexadecanoate (n-C16:0) in the periplasm. Phospholipase A2 (phosphatidate, n-C16:0) (periplasm) (EC 3.1.1.4), no gene assigned.
- 1-hexadecanoyl-sn-glycerol 3-phosphate + H2O → Glycerol 3-phosphate + H+ + Hexadecanoate (n-C16:0) in the periplasm. Lysophospholipase L1 (2-acylglycerophosphotidate, n-C16:0) (periplasm) (EC 3.1.1.5), encoded by WP_020539588.1.
- H2O + 1,2-dioctadec-11-enoyl-sn-glycerol 3-phosphate → 1-octadec-11-enoyl-sn-glycerol 3-phosphate + H+ + Octadecenoate (n-C18:1) in the periplasm. Phospholipase A2 (phosphatidate, n-C18:1) (periplasm), no gene assigned.
- 1-octadec-11-enoyl-sn-glycerol 3-phosphate + H2O → Glycerol 3-phosphate + H+ + Octadecenoate (n-C18:1) in the periplasm. Lysophospholipase L1 (2-acylglycerophosphotidate, n-C18:1) (periplasm), encoded by WP_020539588.1.
- H2O + Phosphatidylethanolamine (didodecanoyl, n-C12:0) → 1-Acyl-sn-glycero-3-phosphoethanolamine (n-C12:0) + Dodecanoate (n-C12:0) + H+ in the periplasm. Phospholipase A2 (phosphatidylethanolamine, n-C12:0) (periplasm), no gene assigned.
- 1-Acyl-sn-glycero-3-phosphoethanolamine (n-C12:0) + H2O → Dodecanoate (n-C12:0) + Sn-Glycero-3-phosphoethanolamine + H+ in the periplasm. Lysophospholipase L1 (2-acylglycerophosphoethanolamine, n-C12:0) (periplasm), encoded by WP_020539588.1.
- H2O + Phosphatidylethanolamine (ditetradecanoyl, n-C14:0) → 1-Acyl-sn-glycero-3-phosphoethanolamine (n-C14:0) + H+ + Tetradecanoate (n-C14:0) in the periplasm. Phospholipase A2 (phosphatidylethanolamine, n-C14:0) (periplasm), no gene assigned.
- 1-Acyl-sn-glycero-3-phosphoethanolamine (n-C14:0) + H2O → Sn-Glycero-3-phosphoethanolamine + H+ + Tetradecanoate (n-C14:0) in the periplasm. Lysophospholipase L1 (2-acylglycerophosphoethanolamine, n-C14:0) (periplasm), encoded by WP_020539588.1.
- H2O + Phosphatidylethanolamine (ditetradec-7-enoyl, n-C14:1) → 1-Acyl-sn-glycero-3-phosphoethanolamine (n-C14:1) + H+ + Tetradecenoate (n-C14:1) in the periplasm. Phospholipase A2 (phosphatidylethanolamine, n-C14:1) (periplasm), no gene assigned.
- 1-Acyl-sn-glycero-3-phosphoethanolamine (n-C14:1) + H2O → Sn-Glycero-3-phosphoethanolamine + H+ + Tetradecenoate (n-C14:1) in the periplasm. Lysophospholipase L1 (2-acylglycerophosphoethanolamine, n-C14:1) (periplasm), encoded by WP_020539588.1.
- H2O + Phosphatidylethanolamine (dihexadecanoyl, n-C16:0) → 1-Acyl-sn-glycero-3-phosphoethanolamine (n-C16:0) + H+ + Hexadecanoate (n-C16:0) in the periplasm. Phospholipase A2 (phosphatidylethanolamine, n-C16:0) (periplasm), no gene assigned.
- 1-Acyl-sn-glycero-3-phosphoethanolamine (n-C16:0) + H2O → Sn-Glycero-3-phosphoethanolamine + H+ + Hexadecanoate (n-C16:0) in the periplasm. Lysophospholipase L1 (2-acylglycerophosphoethanolamine, n-C16:0) (periplasm), encoded by WP_020539588.1.
- H2O + Phosphatidylethanolamine (dihexadec-9enoyl, n-C16:1) → 1-Acyl-sn-glycero-3-phosphoethanolamine (n-C16:1) + H+ + Hexadecenoate (n-C16:1) in the periplasm. Phospholipase A2 (phosphatidylethanolamine, n-C16:1) (periplasm), no gene assigned.
- 1-Acyl-sn-glycero-3-phosphoethanolamine (n-C16:1) + H2O → Sn-Glycero-3-phosphoethanolamine + H+ + Hexadecenoate (n-C16:1) in the periplasm. Lysophospholipase L1 (2-acylglycerophosphoethanolamine, n-C16:1) (periplasm), encoded by WP_020539588.1.
- H2O + Phosphatidylethanolamine (dioctadecanoyl, n-C18:0) → 1-Acyl-sn-glycero-3-phosphoethanolamine (n-C18:0) + H+ + Octadecanoate (n-C18:0) in the periplasm. Phospholipase A2 (phosphatidylethanolamine, n-C18:0) (periplasm), no gene assigned.
- 1-Acyl-sn-glycero-3-phosphoethanolamine (n-C18:0) + H2O → Sn-Glycero-3-phosphoethanolamine + H+ + Octadecanoate (n-C18:0) in the periplasm. Lysophospholipase L1 (2-acylglycerophosphoethanolamine, n-C18:0) (periplasm), encoded by WP_020539588.1.
- H2O + Phosphatidylethanolamine (dioctadec-11-enoyl, n-C18:1) → 1-Acyl-sn-glycero-3-phosphoethanolamine (n-C18:1) + H+ + Octadecenoate (n-C18:1) in the periplasm. Phospholipase A2 (phosphatidylethanolamine, n-C18:1) (periplasm), no gene assigned.
- 1-Acyl-sn-glycero-3-phosphoethanolamine (n-C18:1) + H2O → Sn-Glycero-3-phosphoethanolamine + H+ + Octadecenoate (n-C18:1) in the periplasm. Lysophospholipase L1 (2-acylglycerophosphoethanolamine, n-C18:1) (periplasm), encoded by WP_020539588.1.
- 5 H+ + 3 NADH + Sulfite → 3 H2O + Hydrogen sulfide + 3 NAD+ in the cytosol. Sulfite reductase, no gene assigned.